AGORA2 Vibrio campbellii ATCC BAA 1116: Purine synthesis
Organism: Vibrio campbellii ATCC BAA 1116
13 reactions and 13 genes.

1. adenylsuccinate lyase (ADSL1r), EC 4.3.2.2
   N6-(1,2-Dicarboxyethyl)-AMP <=> AMP + Fumarate  (cytosol)
   Genes: Vibrio_campbellii_ATCC_BAA_1116__.RAST.CDS.889
   Rhea 16856; KEGG R01083; MetaNetX MNXR95493

2. adenylosuccinate lyase (ADSL2r), EC 4.3.2.2
   (S)-2-[5-Amino-1-(5-phospho-D-ribosyl)imidazole-4-carboxamido]succinate <=> 5-Amino-1-(5-Phospho-D-ribosyl)imidazole-4-carboxamide + Fumarate  (cytosol)
   Genes: Vibrio_campbellii_ATCC_BAA_1116__.RAST.CDS.889
   MetaNetX MNXR95494

3. Phosphoribosylaminoimidazolecarboxamide Formyltransferase (AICART), EC 2.1.2.3
   10-Formyltetrahydrofolate + 5-Amino-1-(5-Phospho-D-ribosyl)imidazole-4-carboxamide <=> 5-Formamido-1-(5-phospho-D-ribosyl)imidazole-4-carboxamide + 5,6,7,8-Tetrahydrofolate  (cytosol)
   Genes: Vibrio_campbellii_ATCC_BAA_1116__.RAST.CDS.2395 and Vibrio_campbellii_ATCC_BAA_1116__.RAST.CDS.2395
   Rhea 22195; KEGG R04560; MetaNetX MNXR95639

4. IMP Cyclohydrolase (IMPC), EC 2.1.2.3, 3.5.4.10
   H2O + IMP <=> 5-Formamido-1-(5-phospho-D-ribosyl)imidazole-4-carboxamide  (cytosol)
   Genes: Vibrio_campbellii_ATCC_BAA_1116__.RAST.CDS.2395 and Vibrio_campbellii_ATCC_BAA_1116__.RAST.CDS.2395
   Rhea 18448; KEGG R01127; MetaNetX MNXR100783

5. Glutamine Phosphoribosyldiphosphate Amidotransferase (GLUPRT), EC 2.4.2.14
   L-glutamine + H2O + 5-Phospho-alpha-D-ribose 1-diphosphate => L-glutamate + Diphosphate + 5-Phospho-beta-D-ribosylamine  (cytosol)
   Genes: Vibrio_campbellii_ATCC_BAA_1116__.RAST.CDS.3153
   Rhea 14908; KEGG R01072; MetaNetX MNXR100287

6. phosphoribosylglycinamide synthetase (PRAGS), EC 6.3.4.13
   ATP + Glycine + 5-Phospho-beta-D-ribosylamine => ADP + N1-(5-Phospho-D-ribosyl)glycinamide + H+ + phosphate  (cytosol)
   Genes: Vibrio_campbellii_ATCC_BAA_1116__.RAST.CDS.2394
   MetaNetX MNXR69784

7. phosphoribosylglycinamide formyltransferase, irreversible (GARFTi), EC 2.1.2.2
   10-Formyltetrahydrofolate + N1-(5-Phospho-D-ribosyl)glycinamide => N2-Formyl-N1-(5-phospho-D-ribosyl)glycinamide + H+ + 5,6,7,8-Tetrahydrofolate  (cytosol)
   Genes: Vibrio_campbellii_ATCC_BAA_1116__.RAST.CDS.3048
   MetaNetX MNXR2551

8. Phosphoribosylformylglycinamidine Synthase (PRFGS), EC 6.3.5.3
   ATP + N2-Formyl-N1-(5-phospho-D-ribosyl)glycinamide + L-glutamine + H2O => ADP + 2-(Formamido)-N1-(5-phospho-D-ribosyl)acetamidine + L-glutamate + H+ + phosphate  (cytosol)
   Genes: Vibrio_campbellii_ATCC_BAA_1116__.RAST.CDS.1528 and Vibrio_campbellii_ATCC_BAA_1116__.RAST.CDS.1528 and unknown gene
   MetaNetX MNXR103165

9. phosphoribosylaminoimidazole synthase (PRAIS), EC 6.3.3.1
   ATP + 2-(Formamido)-N1-(5-phospho-D-ribosyl)acetamidine => ADP + 5-amino-1-(5-phospho-D-ribosyl)imidazole + 2 H+ + phosphate  (cytosol)
   Genes: Vibrio_campbellii_ATCC_BAA_1116__.RAST.CDS.3049
   MetaNetX MNXR103157

10. Phosphoribosylaminoimidazole carboxylase (AIRC4), EC 4.1.1.21
   5-amino-1-(5-phospho-D-ribosyl)imidazole + ATP + Bicarbonate => 5-amino-1-(5-phospho-D-ribosyl)imidazole-4-carboxylate + ADP + H+ + phosphate  (cytosol)
   Genes: Vibrio_campbellii_ATCC_BAA_1116__.RAST.CDS.2259 and Vibrio_campbellii_ATCC_BAA_1116__.RAST.CDS.2258
   MetaNetX MNXR79878

11. phosphoribosylaminoimidazolesuccinocarboxamide synthase (PRASCSi), EC 6.3.2.6
   5-amino-1-(5-phospho-D-ribosyl)imidazole-4-carboxylate + L-aspartate + ATP => (S)-2-[5-Amino-1-(5-phospho-D-ribosyl)imidazole-4-carboxamido]succinate + ADP + H+ + phosphate  (cytosol)
   Genes: Vibrio_campbellii_ATCC_BAA_1116__.RAST.CDS.677
   MetaNetX MNXR103158

12. GAR transformylase-T (GART), EC 2.1.2.-
   ATP + Formate + N1-(5-Phospho-D-ribosyl)glycinamide => ADP + N2-Formyl-N1-(5-phospho-D-ribosyl)glycinamide + H+ + phosphate  (cytosol)
   Genes: Vibrio_campbellii_ATCC_BAA_1116__.RAST.CDS.598
   MetaNetX MNXR2552

13. Insosine Kinase (INSK), EC 2.7.1.73
   ATP + Inosine => ADP + H+ + IMP  (cytosol)
   Genes: Vibrio_campbellii_ATCC_BAA_1116__.RAST.CDS.4456 or Vibrio_campbellii_ATCC_BAA_1116__.RAST.CDS.885
   Rhea 21143; KEGG R01131; MetaNetX MNXR100845